Pathway: Fatty acid degradation - Pseudomonas wayambapalatensis
KEGG pathway pwy00071
Organism: Pseudomonas wayambapalatensis (Prokaryotes > Bacteria > other Gammaproteobacteria > Pseudomonas)
The steps and any description are KEGG's general ones. This genome's genes are matched to them by orthology.
Class: Metabolism > Lipid metabolism

beta-Oxidation (module M00087, complete in this genome)
Step 1: Palmitoyl-CoA => trans-Hexadec-2-enoyl-CoA. Palmitoyl-CoA + FAD <=> trans-Hexadec-2-enoyl-CoA + FADH2 (R01279, EC 1.3.8.7, 1.3.99.-). Catalysed by acyl-CoA dehydrogenase: HU734_004490, HU734_012900, HU734_013890, HU734_015275; acyl-CoA dehydrogenase: HU734_018325.
Step 2: trans-Hexadec-2-enoyl-CoA <=> (S)-3-Hydroxyhexadecanoyl-CoA. (S)-3-Hydroxyhexadecanoyl-CoA <=> trans-Hexadec-2-enoyl-CoA + H2O (R04738, EC 4.2.1.17). Catalysed by enoyl-CoA hydratase: HU734_013980, HU734_009640; 3-hydroxyacyl-CoA dehydrogenase / enoyl-CoA hydratase / 3-hydroxybutyryl-CoA epimerase / enoyl-CoA isomerase: fadB (HU734_009000).
Step 3: (S)-3-Hydroxyhexadecanoyl-CoA <=> 3-Oxopalmitoyl-CoA. (S)-3-Hydroxyhexadecanoyl-CoA + NAD+ <=> 3-Oxopalmitoyl-CoA + NADH + H+ (R04737, EC 1.1.1.35). Catalysed by 3-hydroxyacyl-CoA dehydrogenase / enoyl-CoA hydratase / 3-hydroxybutyryl-CoA epimerase / enoyl-CoA isomerase: fadB.
Step 4: 3-Oxopalmitoyl-CoA <=> Tetradecanoyl-CoA + Acetyl-CoA. Tetradecanoyl-CoA + Acetyl-CoA <=> CoA + 3-Oxopalmitoyl-CoA (R03991, EC 2.3.1.16). Catalysed by acetyl-CoA acyltransferase: fadA (HU734_009005).
Step 5: Tetradecanoyl-CoA => trans-Tetradec-2-enoyl-CoA. Tetradecanoyl-CoA + FAD <=> trans-Tetradec-2-enoyl-CoA + FADH2 (R03990, EC 1.3.8.7, 1.3.99.-). Catalysed by acyl-CoA dehydrogenase: HU734_004490, HU734_012900, HU734_013890, HU734_015275; acyl-CoA dehydrogenase: HU734_018325.
Step 6: trans-Tetradec-2-enoyl-CoA <=> (S)-3-Hydroxytetradecanoyl-CoA. (S)-3-Hydroxytetradecanoyl-CoA <=> trans-Tetradec-2-enoyl-CoA + H2O (R04740, EC 4.2.1.17). Catalysed by enoyl-CoA hydratase: HU734_013980, HU734_009640; 3-hydroxyacyl-CoA dehydrogenase / enoyl-CoA hydratase / 3-hydroxybutyryl-CoA epimerase / enoyl-CoA isomerase: fadB.
Step 7: (S)-3-Hydroxytetradecanoyl-CoA <=> 3-Oxotetradecanoyl-CoA. (S)-3-Hydroxytetradecanoyl-CoA + NAD+ <=> 3-Oxotetradecanoyl-CoA + NADH (R04739, EC 1.1.1.35). Catalysed by 3-hydroxyacyl-CoA dehydrogenase / enoyl-CoA hydratase / 3-hydroxybutyryl-CoA epimerase / enoyl-CoA isomerase: fadB.
Step 8: 3-Oxotetradecanoyl-CoA <=> Lauroyl-CoA + Acetyl-CoA. Lauroyl-CoA + Acetyl-CoA <=> CoA + 3-Oxotetradecanoyl-CoA (R03858, EC 2.3.1.16). Catalysed by acetyl-CoA acyltransferase: fadA.
Step 9: Lauroyl-CoA => 2-trans-Dodecenoyl-CoA. Lauroyl-CoA + FAD <=> 2-trans-Dodecenoyl-CoA + FADH2 (R03857, EC 1.3.8.7, 1.3.99.-). Catalysed by acyl-CoA dehydrogenase: HU734_004490, HU734_012900, HU734_013890, HU734_015275; acyl-CoA dehydrogenase: HU734_018325.
Step 10: 2-trans-Dodecenoyl-CoA <=> (S)-3-Hydroxydodecanoyl-CoA. (S)-3-Hydroxydodecanoyl-CoA <=> 2-trans-Dodecenoyl-CoA + H2O (R04170, EC 4.2.1.17). Catalysed by enoyl-CoA hydratase: HU734_013980, HU734_009640; 3-hydroxyacyl-CoA dehydrogenase / enoyl-CoA hydratase / 3-hydroxybutyryl-CoA epimerase / enoyl-CoA isomerase: fadB.
Step 11: (S)-3-Hydroxydodecanoyl-CoA <=> 3-Oxododecanoyl-CoA. (S)-3-Hydroxydodecanoyl-CoA + NAD+ <=> 3-Oxododecanoyl-CoA + NADH + H+ (R04741, EC 1.1.1.35). Catalysed by 3-hydroxyacyl-CoA dehydrogenase / enoyl-CoA hydratase / 3-hydroxybutyryl-CoA epimerase / enoyl-CoA isomerase: fadB.
Step 12: 3-Oxododecanoyl-CoA <=> Decanoyl-CoA + Acetyl-CoA. Decanoyl-CoA + Acetyl-CoA <=> CoA + 3-Oxododecanoyl-CoA (R04742, EC 2.3.1.16). Catalysed by acetyl-CoA acyltransferase: fadA.
Step 13: Decanoyl-CoA => trans-Dec-2-enoyl-CoA. Decanoyl-CoA + FAD <=> trans-Dec-2-enoyl-CoA + FADH2 (R04754, EC 1.3.8.7, 1.3.99.-). Catalysed by acyl-CoA dehydrogenase: HU734_004490, HU734_012900, HU734_013890, HU734_015275; acyl-CoA dehydrogenase: HU734_018325.
Step 14: trans-Dec-2-enoyl-CoA <=> (S)-Hydroxydecanoyl-CoA. (S)-Hydroxydecanoyl-CoA <=> trans-Dec-2-enoyl-CoA + H2O (R04744, EC 4.2.1.17). Catalysed by enoyl-CoA hydratase: HU734_013980, HU734_009640; 3-hydroxyacyl-CoA dehydrogenase / enoyl-CoA hydratase / 3-hydroxybutyryl-CoA epimerase / enoyl-CoA isomerase: fadB.
Step 15: (S)-Hydroxydecanoyl-CoA <=> 3-Oxodecanoyl-CoA. Reaction R04743. No gene is listed for this step.
Step 16: 3-Oxodecanoyl-CoA <=> Octanoyl-CoA + Acetyl-CoA. Octanoyl-CoA + Acetyl-CoA <=> CoA + 3-Oxodecanoyl-CoA (R03778, EC 2.3.1.16). Catalysed by acetyl-CoA acyltransferase: fadA.
Step 17: Octanoyl-CoA => trans-Oct-2-enoyl-CoA. Octanoyl-CoA + FAD <=> trans-Oct-2-enoyl-CoA + FADH2 (R03777, EC 1.3.8.7, 1.3.99.-). Catalysed by acyl-CoA dehydrogenase: HU734_004490, HU734_012900, HU734_013890, HU734_015275; acyl-CoA dehydrogenase: HU734_018325.
Step 18: trans-Oct-2-enoyl-CoA <=> (S)-3-Hydroxyoctanoyl-CoA. (S)-3-Hydroxyoctanoyl-CoA <=> trans-Oct-2-enoyl-CoA + H2O (R04746, EC 4.2.1.17). Catalysed by enoyl-CoA hydratase: HU734_013980, HU734_009640; 3-hydroxyacyl-CoA dehydrogenase / enoyl-CoA hydratase / 3-hydroxybutyryl-CoA epimerase / enoyl-CoA isomerase: fadB.
Step 19: (S)-3-Hydroxyoctanoyl-CoA <=> 3-Oxooctanoyl-CoA. (S)-3-Hydroxyoctanoyl-CoA + NAD+ <=> 3-Oxooctanoyl-CoA + NADH + H+ (R04745, EC 1.1.1.35). Catalysed by 3-hydroxyacyl-CoA dehydrogenase / enoyl-CoA hydratase / 3-hydroxybutyryl-CoA epimerase / enoyl-CoA isomerase: fadB.
Step 20: 3-Oxooctanoyl-CoA <=> Hexanoyl-CoA + Acetyl-CoA. Hexanoyl-CoA + Acetyl-CoA <=> CoA + 3-Oxooctanoyl-CoA (R04747, EC 2.3.1.16). Catalysed by acetyl-CoA acyltransferase: fadA.
Step 21: Hexanoyl-CoA => trans-Hex-2-enoyl-CoA. Hexanoyl-CoA + FAD <=> trans-Hex-2-enoyl-CoA + FADH2 (R04751, EC 1.3.8.1, 1.3.8.7, 1.3.99.-). Catalysed by butyryl-CoA dehydrogenase: HU734_009635; acyl-CoA dehydrogenase: HU734_004490, HU734_012900, HU734_013890, HU734_015275; acyl-CoA dehydrogenase: HU734_018325.
Step 22: trans-Hex-2-enoyl-CoA <=> (S)-Hydroxyhexanoyl-CoA. (S)-Hydroxyhexanoyl-CoA <=> trans-Hex-2-enoyl-CoA + H2O (R04749, EC 4.2.1.17). Catalysed by enoyl-CoA hydratase: HU734_013980, HU734_009640; 3-hydroxyacyl-CoA dehydrogenase / enoyl-CoA hydratase / 3-hydroxybutyryl-CoA epimerase / enoyl-CoA isomerase: fadB.
Step 23: (S)-Hydroxyhexanoyl-CoA <=> 3-Oxohexanoyl-CoA. (S)-Hydroxyhexanoyl-CoA + NAD+ <=> 3-Oxohexanoyl-CoA + NADH + H+ (R04748, EC 1.1.1.35). Catalysed by 3-hydroxyacyl-CoA dehydrogenase / enoyl-CoA hydratase / 3-hydroxybutyryl-CoA epimerase / enoyl-CoA isomerase: fadB.
Step 24: 3-Oxohexanoyl-CoA <=> Butanoyl-CoA + Acetyl-CoA. Acetyl-CoA + Butanoyl-CoA <=> CoA + 3-Oxohexanoyl-CoA (R01177, EC 2.3.1.16, 2.3.1.9). Catalysed by acetyl-CoA C-acetyltransferase: HU734_004120, HU734_009630, HU734_012675, HU734_021415; acetyl-CoA acyltransferase: fadA.
Step 25: Butanoyl-CoA => Crotonoyl-CoA. Butanoyl-CoA + FAD <=> FADH2 + Crotonoyl-CoA (R01175, EC 1.3.8.1, 1.3.8.7, 1.3.99.-). Catalysed by butyryl-CoA dehydrogenase: HU734_009635; acyl-CoA dehydrogenase: HU734_004490, HU734_012900, HU734_013890, HU734_015275; acyl-CoA dehydrogenase: HU734_018325.
Step 26: Crotonoyl-CoA <=> (S)-3-Hydroxybutanoyl-CoA. (S)-3-Hydroxybutanoyl-CoA <=> Crotonoyl-CoA + H2O (R03026, EC 4.2.1.17). Catalysed by enoyl-CoA hydratase: HU734_013980, HU734_009640; 3-hydroxyacyl-CoA dehydrogenase / enoyl-CoA hydratase / 3-hydroxybutyryl-CoA epimerase / enoyl-CoA isomerase: fadB.
Step 27: (S)-3-Hydroxybutanoyl-CoA <=> Acetoacetyl-CoA. (S)-3-Hydroxybutanoyl-CoA + NAD+ <=> Acetoacetyl-CoA + NADH + H+ (R01975, EC 1.1.1.35). Catalysed by 3-hydroxyacyl-CoA dehydrogenase / enoyl-CoA hydratase / 3-hydroxybutyryl-CoA epimerase / enoyl-CoA isomerase: fadB.
Step 28: Acetoacetyl-CoA <=> Acetyl-CoA. 2 Acetyl-CoA <=> CoA + Acetoacetyl-CoA (R00238, EC 2.3.1.16, 2.3.1.9). Catalysed by acetyl-CoA C-acetyltransferase: HU734_004120, HU734_009630, HU734_012675, HU734_021415; acetyl-CoA acyltransferase: fadA.

Further reactions
Hexadecanoic acid <=> Palmitoyl-CoA. ATP + Hexadecanoic acid + CoA <=> AMP + Palmitoyl-CoA + Diphosphate (R01280, EC 6.2.1.3). Catalysed by long-chain-fatty-acid---CoA ligase: fadD1 (HU734_018705), fadD2 (HU734_018710), HU734_012395.
(S)-3-Hydroxybutanoyl-CoA <=> (R)-3-Hydroxybutanoyl-CoA (R03276, EC 5.1.2.3). Catalysed by 3-hydroxyacyl-CoA dehydrogenase / enoyl-CoA hydratase / 3-hydroxybutyryl-CoA epimerase / enoyl-CoA isomerase: fadB.
Glutaryl-CoA => Crotonoyl-CoA. Glutaryl-CoA + FAD <=> FADH2 + Crotonoyl-CoA + CO2 (R02487, EC 1.3.8.6). Catalysed by glutaryl-CoA dehydrogenase: HU734_001450.
cis,cis-3,6-Dodecadienoyl-CoA <=> trans,cis-Lauro-2,6-dienoyl-CoA (R04756, EC 5.3.3.8). Catalysed by 3-hydroxyacyl-CoA dehydrogenase / enoyl-CoA hydratase / 3-hydroxybutyryl-CoA epimerase / enoyl-CoA isomerase: fadB.
Primary alcohol <=> Aldehyde. Primary alcohol + NAD+ <=> Aldehyde + NADH + H+ (R00623, EC 1.1.1.1). Catalysed by alcohol dehydrogenase: HU734_003585; S-(hydroxymethyl)glutathione dehydrogenase / alcohol dehydrogenase: HU734_006530; alcohol dehydrogenase: yiaY (HU734_015570).
Oxidized rubredoxin => Reduced rubredoxin. 2 Reduced rubredoxin + NAD+ + H+ <=> 2 Oxidized rubredoxin + NADH (R02000, EC 1.18.1.1). Catalysed by rubredoxin---NAD+ reductase: HU734_001290.

Modules complete in this genome
beta-Oxidation, acyl-CoA synthesis (M00086)
beta-Oxidation (M00087)
